AGORA2 Lachnospiraceae nov ERR2230050: Alanine and aspartate metabolism
Organism: Lachnospiraceae nov ERR2230050
8 reactions and 12 genes.
Reactions are grouped by the subsystem they have in other AGORA2 strains.

- L-alanine <=> D-alanine in the cytoplasm. Alanine Racemase (EC 5.1.1.1), encoded by ERR2230050.contigs.RAST.CDS.2358 or ERR2230050.contigs.RAST.CDS.1817 or ERR2230050.contigs.RAST.CDS.5363.
- 2 D-alanine + ATP => ADP + D-Alanyl-D-alanine + H+ + phosphate in the cytoplasm. D-alanine--D-alanine ligase (EC 6.3.2.4), no gene assigned.
- L-aspartate + ATP + L-citrulline => AMP + N(omega)-(L-Arginino)succinate + H+ + Diphosphate in the cytoplasm. Argininosuccinate Synthase (EC 6.3.4.5), encoded by ERR2230050.contigs.RAST.CDS.1857.
- N(omega)-(L-Arginino)succinate <=> L-arginine + Fumarate in the cytoplasm. Argininosuccinate Lyase (EC 4.3.2.1), encoded by ERR2230050.contigs.RAST.CDS.1866.
- L-aspartate + ATP + L-glutamine + H2O => AMP + L-asparagine + L-glutamate + H+ + Diphosphate in the cytoplasm. Asparagine Synthase (Glutamine-Hydrolysing) (EC 6.3.5.4), encoded by ERR2230050.contigs.RAST.CDS.4214.
- 2-Oxoglutarate + L-aspartate <=> L-glutamate + Oxaloacetate in the cytoplasm. Aspartate Transaminase (EC 2.6.1.1), encoded by ERR2230050.contigs.RAST.CDS.485 or ERR2230050.contigs.RAST.CDS.2546 or ERR2230050.contigs.RAST.CDS.3113 or ERR2230050.contigs.RAST.CDS.4191.
- L-aspartate + ATP + Ammonium => AMP + L-asparagine + H+ + Diphosphate in the cytoplasm. asparagine synthetase (EC 6.3.1.1), encoded by ERR2230050.contigs.RAST.CDS.1563.
- L-aspartate => Fumarate + Ammonium in the cytoplasm. L-aspartase (EC 4.3.1.1), encoded by ERR2230050.contigs.RAST.CDS.233.

Genes: ERR2230050.contigs.RAST.CDS.2358, ERR2230050.contigs.RAST.CDS.1817, ERR2230050.contigs.RAST.CDS.5363, ERR2230050.contigs.RAST.CDS.1866, ERR2230050.contigs.RAST.CDS.1857, ERR2230050.contigs.RAST.CDS.4214, ERR2230050.contigs.RAST.CDS.1563, ERR2230050.contigs.RAST.CDS.233, ERR2230050.contigs.RAST.CDS.485, ERR2230050.contigs.RAST.CDS.2546, ERR2230050.contigs.RAST.CDS.3113, ERR2230050.contigs.RAST.CDS.4191